Cell cycle organisation > organellar DNA replication > genome stability maintenance > RecA-activity effector (RadA)
Oryza sativa ssp. japonica, MapMan bin assignment (PLAZA 5.0)

Identifier: 13.5.8.4
Parent bin: Cell cycle organisation > organellar DNA replication > genome stability maintenance

Genes assigned to this bin (1):
- LOC4340150 (uncharacterized LOC4340150)
